Organism: Neorhizobium galegae bv. orientalis str. HAMBI 540. Proteins placed by automatic annotation (unreviewed entries).

Sub-pathway: L-threonine from L-aspartate
Step 1 of 5: aspartate kinase (EC 2.7.2.4). Genes: RG540_CH04170 (A0A068SKH9)
  L-aspartate + ATP = 4-phospho-L-aspartate + ADP [RHEA:23776]
Step 2 of 5: aspartate-semialdehyde dehydrogenase (EC 1.2.1.11). Genes: asd (RG540_CH40140, A0A068SVC0)
  L-aspartate 4-semialdehyde + phosphate + NADP(+) = 4-phospho-L-aspartate + NADPH + H(+) [RHEA:24284]
Step 4 of 5: homoserine kinase (EC 2.7.1.39). Genes: thrB (RG540_CH05720, A0A068SKT6)
  L-homoserine + ATP = O-phospho-L-homoserine + ADP + H(+) [RHEA:13985]
Step 5 of 5: threonine synthase (EC 4.2.3.1). Genes: RG540_CH05930 (A0A068SLS5)
  O-phospho-L-homoserine + H2O = L-threonine + phosphate [RHEA:10840]

Not placed at a step:
Other members. Genes: RG540_CH15430 (A0A068SPE0)

Pathway: L-threonine biosynthesis (amino-acid biosynthesis) in Neorhizobium galegae bv. orientalis str. HAMBI 540.
